A KEGG organism pathway
Organism: Dermacentor silvarum (Eukaryotes > Animals > other Arthropods > Chelicerates)
Derived from the reference map by orthology, which does not show that the pathway is active here.

[Reaction sequence 1 (genes listed for only part of it)]
(1) D-Glucose 1-phosphate => UDP-glucose. UTP + D-Glucose 1-phosphate <=> Diphosphate + UDP-glucose (R00289, EC 2.7.7.9). Catalysed by UTP--glucose-1-phosphate uridylyltransferase: UGP (119458070).
(2) UDP-glucose => UDP-glucuronate. UDP-glucose + H2O + 2 NAD+ <=> UDP-glucuronate + 2 NADH + 2 H+ (R00286, EC 1.1.1.22). Catalysed by UDPglucose 6-dehydrogenase: sgl (119449656).
(3) UDP-glucuronate <=> beta-D-Glucuronoside. Reaction R01383. No gene is listed for this step.
(4) beta-D-Glucuronoside => D-Glucuronate. H2O + beta-D-Glucuronoside <=> D-Glucuronate + Alcohol (R01478, EC 3.2.1.31). Catalysed by beta-glucuronidase: 119442482.
(5) D-Glucuronate <=> L-Gulonate. L-Gulonate + NADP+ <=> D-Glucuronate + NADPH + H+ (R01481, EC 1.1.1.2). Catalysed by alcohol dehydrogenase (NADP+): 119458430.
(6) L-Gulonate <=> L-Gulono-1,4-lactone. L-Gulono-1,4-lactone + H2O <=> L-Gulonate (R02933, EC 3.1.1.17). Catalysed by gluconolactonase: 119431051, 119431707, 119432004, 119432013, 119432023, 119466185.
(7) L-Gulono-1,4-lactone => Ascorbate. L-Gulono-1,4-lactone + Oxygen <=> L-xylo-Hexulonolactone + Hydrogen peroxide (R03184, EC 1.1.3.8). Catalysed by L-gulonolactone oxidase: 119433475. Then: Ascorbate <=> L-xylo-Hexulonolactone (R00647). Non-enzymatic. Alternatively: L-Gulono-1,4-lactone + Oxygen <=> Ascorbate + Hydrogen peroxide (R10053, EC 1.1.3.8). Catalysed by L-gulonolactone oxidase: 119433475.

[Further reactions]
- myo-Inositol => D-Glucuronate. myo-Inositol + Oxygen <=> D-Glucuronate + H2O (R01184, EC 1.13.99.1). Catalysed by inositol oxygenase: 119461321.
- D-Glucuronolactone <=> D-Glucarate. D-Glucuronolactone + NAD+ + 2 H2O <=> D-Glucarate + NADH + H+ (R02957, EC 1.2.1.3). Catalysed by aldehyde dehydrogenase (NAD+): 119442476, 119442477, 119464424, 119465221; aldehyde dehydrogenase family 9 member A1: 119442151; aldehyde dehydrogenase family 7 member A1: Aldh7A1 (119446853).
- 2,5-Dioxopentanoate <=> 2-Oxoglutarate. 2,5-Dioxopentanoate + NADP+ + H2O <=> 2-Oxoglutarate + NADPH + H+ (R00264, EC 1.2.1.3). Catalysed by aldehyde dehydrogenase (NAD+): 119442476, 119442477, 119464424, 119465221.

This pathway is Ascorbate and aldarate metabolism - Dermacentor silvarum.
KEGG pathway dsv00053
Class: Metabolism > Carbohydrate metabolism
